Menaquinone biosynthesis in Heliorestis convoluta HH

Genome GCF_009649955.1 (Clostridia); 4 of 12 orthologous groups present.

- MenH, 2-succinyl-6-hydroxy-2,4-cyclohexadiene-1-carboxylate synthase (COG0596; EC 4.2.99.20): FTV88_RS00315 (WP_162007819.1, 277 aa), FTV88_RS11165 (WP_153725693.1, 310 aa), FTV88_RS12235 (WP_153725879.1, 276 aa), FTV88_RS15270 (WP_153726401.1, 282 aa)
  5-enolpyruvoyl-6-hydroxy-2-succinyl-cyclohex-3-ene-1-carboxylate = (1R,6R)-6-hydroxy-2-succinyl-cyclohexa-2,4-diene-1-carboxylate + pyruvate
- MenE/FadK, O-succinylbenzoic acid-CoA ligase (COG0318; EC 6.2.1.26): FTV88_RS02210 (WP_153724198.1, 557 aa), FTV88_RS10020 (WP_207707853.1, 701 aa), FTV88_RS15845 (WP_243137479.1, 558 aa)
  2-succinylbenzoate + ATP + CoA = 2-succinylbenzoyl-CoA + AMP + diphosphate
- FadM, 1,4-dihydroxy-2-naphthoyl-CoA hydrolase (COG0824; EC 3.1.2.28): FTV88_RS10055 (WP_153725505.1, 134 aa)
  1,4-dihydroxy-2-naphthoyl-CoA + H2O = 1,4-dihydroxy-2-naphthoate + CoA + H(+)
- MqnA, Chorismate dehydratase (COG1427; EC 4.2.1.151): FTV88_RS07540 (WP_153725069.1, 274 aa)
  chorismate = 3-[(1-carboxyvinyl)-oxy]benzoate + H2O
Not found in this genome: MenF (COG1169), MenD (COG1165), MenC (COG1441), MenB (COG0447), MenA (COG1575), Add (COG1816), MtnN (COG0775), MqnD (COG2107)
